Organism: Brassica rapa FPsc
Source: Brapa_FPscCyc table of 20180702 (computationally predicted pathway/genome database)

Steps:
1. L-threonine => (Z)-2-aminobutenoate + H2O
   enzyme: Brara.A03505, encoded by Brara.A03505
   enzyme: Brara.C03249, encoded by Brara.C03249
   enzyme: Brara.E03043, encoded by Brara.E03043
   enzyme: Brara.F01751, encoded by Brara.F01751
2. (Z)-2-aminobutenoate => 2-iminobutanoate (spontaneous)
3. 2-iminobutanoate + H2O => 2-oxobutanoate + ammonium (EC 3.5.99.10; spontaneous)
   follows step 1
4. H+ + pyruvate + 2-oxobutanoate => (S)-2-aceto-2-hydroxybutanoate + CO2 (EC 2.2.1.6)
   enzyme: 2-aceto-2-hydroxy-butyrate synthase, encoded by Brara.A02375, Brara.E00312, Brara.F03282
   follows step 1
5. H+ + (S)-2-aceto-2-hydroxybutanoate + NADPH => (R)-2,3-dihydroxy-3-methylpentanoate + NADP+ (EC 1.1.1.86)
   no enzyme is linked to this step in the database
6. (R)-2,3-dihydroxy-3-methylpentanoate => (3S)-3-methyl-2-oxopentanoate + H2O (EC 4.2.1.9)
   no enzyme is linked to this step in the database
7. L-glutamate + (3S)-3-methyl-2-oxopentanoate => L-isoleucine + 2-oxoglutarate (EC 2.6.1.42)
   enzyme: isoleucine transaminase, encoded by Brara.A03737, Brara.F02865, Brara.I00474

Genes (10): Brara.A03505, Brara.C03249, Brara.E03043, Brara.F01751, Brara.A02375, Brara.E00312, Brara.F03282, Brara.A03737, Brara.F02865, Brara.I00474

Pathway name: L-isoleucine biosynthesis I (from threonine)

Identifier: ILEUSYN-PWY
Pathway class: L-isoleucine Biosynthesis
Part of: superpathway of branched chain amino acid biosynthesis; superpathway of L-isoleucine biosynthesis I
Linked pathways: L-threonine -> L-threonine biosynthesis
Evidence in the reference record: experimental

Summary (from the reference record of this pathway):
All three branched-chain amino acids, leucine, isoleucine and valine, are essential amino acids, which human and animals must obtain from their diet. The biosynthesis pathways in plants are largely inferred from microbial pathways. Valine and leucine are both derived from pyruvate. Their biosynthesis shares the same initial steps. On the other hand, isoleucine is derived from threonine. However, the isoleucine biosynthesis pathway is almost parallel to valine biosynthesis, except for its first step which involves a threonine deaminase. These two pathways share four common enzymes, each enzyme has dual substrate specificity. Many steps in the branched-chain amino acid biosynthesis pathways are commercially significant targets for herbicides. They include threonine deaminase, acetolactate synthase, and ketol-acid reductoisomerase. This pathway occurs in plastids.
